Organism: Wenxinia marina DSM 24838. Proteins placed by automatic annotation (unreviewed entries).

Member: tRNA-guanosine(34) preQ1 transglycosylase (EC 2.4.2.29). Genes: tgt (Wenmar_02441, A0A0D0PBD5)
  7-aminomethyl-7-carbaguanine + guanosine(34) in tRNA = 7-aminomethyl-7-carbaguanosine(34) in tRNA + guanine [RHEA:24104]
Member: S-adenosylmethionine:tRNA ribosyltransferase-isomerase (EC 2.4.99.17). Genes: queA (Wenmar_01552, A0A0D0QCD0)
  7-aminomethyl-7-carbaguanosine(34) in tRNA + S-adenosyl-L-methionine = epoxyqueuosine(34) in tRNA + adenine + L-methionine + 2 H(+) [RHEA:32155]
Member: epoxyqueuosine reductase (EC 1.17.99.6). Genes: queG (Wenmar_00338, A0A0D0QF54)
  epoxyqueuosine(34) in tRNA + AH2 = queuosine(34) in tRNA + A + H2O [RHEA:32159]

Pathway: tRNA-queuosine biosynthesis (trna modification) in Wenxinia marina DSM 24838.
